MapMan bin: Cell cycle organisation > mitosis and meiosis > meiotic recombination > meiotic crossover > class I interference-sensitive crossover pathway > MSH4-MSH5 Holliday junction stabilizing heterodimer > component MSH5
Species: Brachypodium distachyon
Database: MapMan bin assignment (PLAZA 5.0)
Identifier: 13.3.5.5.1.2.2
Parent bin: Cell cycle organisation > mitosis and meiosis > meiotic recombination > meiotic crossover > class I interference-sensitive crossover pathway > MSH4-MSH5 Holliday junction stabilizing heterodimer

Genes assigned to this bin (1):
- LOC100831648 (DNA mismatch repair protein MSH5)
